Organism: Actibacterium mucosum KCTC 23349. Proteins placed by automatic annotation (unreviewed entries).

Sub-pathway: sirohydrochlorin from precorrin-2
Step 1 of 1: precorrin-2 dehydrogenase (EC 1.3.1.76). Genes: ACMU_12065 (A0A037ZG66), ACMU_00820 (A0A037ZN42)
  precorrin-2 + NAD(+) = sirohydrochlorin + NADH + 2 H(+) [RHEA:15613]

Not placed at a step:
Other members. Genes: ACMU_15560 (A0A037ZJZ8)

Pathway: siroheme biosynthesis (porphyrin-containing compound metabolism) in Actibacterium mucosum KCTC 23349.
